Carbohydrate-active enzymes of one genome, by CAZy family (locus or protein name [GenBank protein]).
Glycoside Hydrolases (GH) in 69 proteins; GlycosylTransferases (GT) in 47 proteins; Polysaccharide Lyases (PL) in 1 proteins; Carbohydrate Esterases (CE) in 6 proteins; Carbohydrate-Binding Modules (CBM) in 9 proteins

GH1
  ACQ86P_17130 [XUL05761.1]
GH2
  ACQ86P_17695 [XUL05864.1]
  ACQ86P_14150 [XUL05221.1]
  ACQ86P_18285 (fragment) [XUL05972.1]
  ACQ86P_15985 [XUL05554.1]
GH3
  ACQ86P_05330 [XUL07085.1]
  ACQ86P_01100 [XUL06341.1]
  ACQ86P_01020 [XUL06326.1]
  ACQ86P_03040 [XUL06684.1]
  ACQ86P_08040 [XUL07567.1]
GH4
  ACQ86P_05255 [XUL07071.1]
  ACQ86P_17515 [XUL05833.1]
GH5
  ACQ86P_11165 [XUL04703.1]
GH6
  ACQ86P_00365 (fragment) [XUL06212.1]
  ACQ86P_16640 [XUL05669.1]
  ACQ86P_00360 (fragment) [XUL06211.1]
GH13
  ACQ86P_00730 [XUL06279.1]
  ACQ86P_07415 [XUL07864.1]
  ACQ86P_09145 (TreS) [XUL07750.1]
  ACQ86P_17625 (GtfA) [XUL05854.1]
  ACQ86P_00940 [XUL06314.1]
  ACQ86P_00255 (TreY) [XUL06193.1]
  ACQ86P_01970 [XUL06492.1]
GH15
  ACQ86P_06555 [XUL07302.1]
  ACQ86P_00220 [XUL07961.1]
  ACQ86P_05065 [XUL07037.1]
GH16
  ACQ86P_16155 [XUL05585.1]
GH20
  ACQ86P_12785 [XUL04983.1]
GH25
  ACQ86P_09820 [XUL04473.1]
GH26
  ACQ86P_16005 [XUL05557.1]
GH29
  ACQ86P_14165 [XUL05224.1]
  ACQ86P_14170 [XUL05225.1]
GH31
  ACQ86P_03115 (YicI) [XUL06698.1]
GH35
  ACQ86P_00520 [XUL06242.1]
GH36
  ACQ86P_14870 [XUL05351.1]
GH38
  ACQ86P_17590 (fragment) [XUL05847.1]
  ACQ86P_17595 (fragment) [XUL05848.1]
GH39
  ACQ86P_14145 [XUL05220.1]
GH39+CBM13
  ACQ86P_01160 [XUL06351.1]
GH39+CBM35+CBM35
  ACQ86P_01425 [XUL06398.1]
GH42
  ACQ86P_14035 [XUL05200.1]
GH43
  ACQ86P_15955 [XUL05548.1]
  ACQ86P_15960 (fragment) [XUL05549.1]
GH51
  ACQ86P_17985 [XUL05918.1]
GH63
  ACQ86P_14060 [XUL05205.1]
  ACQ86P_01455 [XUL06404.1]
GH65
  ACQ86P_08810 [XUL07696.1]
GH78
  ACQ86P_01065 [XUL06334.1]
GH78+GH3
  ACQ86P_16495 [XUL05642.1]
GH84
  ACQ86P_17675 [XUL05863.1]
GH91
  ACQ86P_01590 [XUL06428.1]
GH127
  ACQ86P_01460 [XUL06405.1]
GH130
  ACQ86P_06500 [XUL07292.1]
  ACQ86P_06495 [XUL07291.1]
GH141+CBM108
  ACQ86P_00440 [XUL06226.1]
GH172
  ACQ86P_01670 [XUL06444.1]
GH176
  ACQ86P_15595 [XUL05481.1]
GH184
  ACQ86P_17010 [XUL05739.1]
GHnc
  ACQ86P_01090 [XUL06339.1]
  ACQ86P_01585 (fragment) [XUL06427.1]
  ACQ86P_07370 [XUL07446.1]
  ACQ86P_01240 [XUL06364.1]
  ACQ86P_17585 [XUL05846.1]
GT1
  ACQ86P_11635 [XUL04787.1]
GT2
  ACQ86P_04130 [XUL06876.1]
  ACQ86P_15080 [XUL05389.1]
  ACQ86P_01810 [XUL06469.1]
  ACQ86P_15085 [XUL05390.1]
  ACQ86P_17330 [XUL05799.1]
  ACQ86P_02990 [XUL06674.1]
  ACQ86P_14505 (fragment) [XUL05282.1]
  ACQ86P_15775 [XUL05514.1]
  ACQ86P_04190 [XUL06888.1]
  ACQ86P_16010 [XUL05558.1]
  ACQ86P_04145 [XUL06879.1]
  ACQ86P_05905 (fragment) [XUL07193.1]
  ACQ86P_04055 [XUL06865.1]
  ACQ86P_19180 [XUL06128.1]
  ACQ86P_04735 [XUL06980.1]
  ACQ86P_06240 [XUL07249.1]
GT2+GT4
  ACQ86P_04085 [XUL07838.1]
GT2+GTnc
  ACQ86P_04100 [XUL06872.1]
GT4
  ACQ86P_09135 [XUL07748.1]
  ACQ86P_15075 [XUL05388.1]
  ACQ86P_13110 [XUL05040.1]
  ACQ86P_15100 (fragment) [XUL05393.1]
  ACQ86P_04010 [XUL06856.1]
  ACQ86P_08590 [XUL07661.1]
  ACQ86P_09170 (GlgA) [XUL07755.1]
  ACQ86P_11665 (fragment) [XUL04791.1]
  ACQ86P_13105 [XUL05039.1]
  ACQ86P_03835 [XUL06826.1]
  ACQ86P_15050 (fragment) [XUL07926.1]
  ACQ86P_17485 [XUL05827.1]
  ACQ86P_11660 (fragment) [XUL04790.1]
GT20
  ACQ86P_06600 (OtsA) [XUL07310.1]
GT28
  ACQ86P_10390 [XUL04571.1]
GT35
  ACQ86P_07420 (GlgP) [XUL07865.1]
GT39
  ACQ86P_11720 [XUL04802.1]
GT51
  ACQ86P_05100 [XUL07043.1]
  ACQ86P_03350 [XUL06740.1]
GT94
  ACQ86P_15095 [XUL05392.1]
GT119
  ACQ86P_18545 [XUL06015.1]
  ACQ86P_10395 (FtsW) [XUL04572.1]
GT126
  ACQ86P_13090 [XUL05036.1]
GTnc
  ACQ86P_04070 [XUL06868.1]
  ACQ86P_06250 [XUL07251.1]
PLnc
  ACQ86P_15110 [XUL05395.1]
CE4
  ACQ86P_15090 [XUL05391.1]
CE4+GT2
  ACQ86P_16215 [XUL05594.1]
CE5
  ACQ86P_12975 [XUL05013.1]
CE7
  ACQ86P_03065 [XUL06688.1]
CE9
  ACQ86P_12865 (NagA) [XUL04996.1]
  ACQ86P_12835 (NagA) [XUL04991.1]
CBM5+GH18+CBM5+CBM5
  ACQ86P_04740 [XUL06981.1]
CBM48+GH13
  ACQ86P_00235 (GlgX) [XUL06189.1]
  ACQ86P_07410 (GlgB) [XUL07454.1]
  ACQ86P_00250 (TreZ) [XUL06192.1]
CBM50+CBM50+GH184
  ACQ86P_10455 [XUL04584.1]
CBM92
  ACQ86P_05635 (fragment) [XUL07143.1]

This is Leifsonia xyli subsp. cynodontis P13.